One subsystem of EMBL GEMs Roseiflexus castenholzii DSM 13941, a genome-scale metabolic model of Roseiflexus castenholzii DSM 13941: 7 reactions and 7 genes.
The model file names no subsystems; reactions are grouped by the subsystem or pathway that their identifiers have in BiGG, VMH, KEGG or MetaCyc, so a group may be only a fragment of its pathway.

reaction | equation | compartment | EC | gene rule | PMID
3-hydroxyacyl-CoA dehydratase (3-hydroxyisobutyryl-CoA) (mitochondria) | H2O + 2-Methylprop-2-enoyl-CoA => (S)-3-Hydroxyisobutyryl-CoA | cytosol | 4.2.1.17 | - | -
2 Methylprop 2 enoyl CoA  2 Methylbut 2 enoyl CoA | H2O + Trans-2-Methylbut-2-enoyl-CoA <=> (S)-3-Hydroxy-2-methylbutyryl-CoA | cytosol | 4.2.1.17 | - | -
3 hydroxyacyl CoA dehydrogenase  2 Methylacetoacetyl CoA | NAD+ + (S)-3-Hydroxy-2-methylbutyryl-CoA <=> H+ + NADH + 2-Methyl-3-acetoacetyl-CoA | cytosol | 1.1.1.35 | WP_012120402.1 | -
2-Methylacetyl-CoA thiolase | CoA + 2-Methyl-3-acetoacetyl-CoA => Acetyl-CoA + Propanoyl-CoA | cytosol | 2.3.1.9 | WP_012120401.1 or WP_012121684.1 | -
2-oxoisovalerate dehydrogenase (acylating; 4-methyl-2-oxopentaoate) | 4-Methyl-2-oxopentanoate + CoA + NAD+ => CO2 + NADH + Isovaleryl-CoA | cytosol | 1.2.1.25 | WP_012120523.1 and WP_012120613.1 and WP_012121540.1 and WP_012121541.1 | -
2-oxoisovalerate dehydrogenase (acylating; 3-methyl-2-oxobutanoate) | 3-Methyl-2-oxobutanoate + CoA + NAD+ => CO2 + NADH + Isobutyryl-CoA | cytosol | 1.2.1.25 | WP_012120523.1 and WP_012120613.1 and WP_012121540.1 and WP_012121541.1 | -
2-oxoisovalerate dehydrogenase (acylating; 3-methyl-2-oxopentanoate) | (S)-3-Methyl-2-oxopentanoate + CoA + NAD+ => CO2 + NADH + 2-Methylbutanoyl-CoA | cytosol | 1.2.1.25 | WP_012120523.1 and WP_012120613.1 and WP_012121540.1 and WP_012121541.1 | -

Genes: WP_012120402.1, WP_012120401.1, WP_012121684.1, WP_012120523.1, WP_012120613.1, WP_012121540.1, WP_012121541.1

Subsystem: Valine, leucine and isoleucine degradation